A KEGG organism pathway
Organism: Ochotona curzoniae (black-lipped pika) (Eukaryotes > Animals > Mammals > Lagomorpha)
Derived from the reference map by orthology, which does not show that the pathway is active here.

Interactions and regulation (reference wiring, genes placed by orthology):
  Key: -> activation, -| inhibition, => induced expression, =| repressed expression, --- binding, -+- dissociation, ..> indirect effect, -/- lost interaction, ... state change.
  PRNP ... PRNP
  PRNP --- NCAM1/NCAM2; LAMC1
  PRNP -> STIP1; FYN
  PRNP -> SOD1 (indirect effect)
  PRNP -| BAX (indirect effect)
  STIP1 -> 3',5'-Cyclic AMP
  3',5'-Cyclic AMP -> PRKACB/PRKACA/121169193 [PKA]
  PRNP --- HSPA5
  Calcium cation -> PPP3CA group (PPP3CA, PPP3CC, PPP3CB, PPP3R2, PPP3R1)
  PPP3CA group -> BAD (dephosphorylation)
  PRNP -| HSPA5
  PRNP -> RYR1 group (RYR1, RYR2, RYR3, 121166876 [RYR1]); ITPR1/ITPR2 (indirect effect)
  HSPA5 -| EIF2AK3
  EIF2AK3 -> EIF2S1
  EIF2S1 -> ATF4
  ATF4 => DDIT3/121166984 [DDIT3]
  PRNP -| CACNA1B group (CACNA1B, CACNA1C, CACNA1D, CACNA1F, CACNA1S, 121167446 [CACNA1C])
  PRNP -| the complex of PSMA6 group (PSMA6, PSMA2, PSMA8, PSMA7, PSMA5, PSMA1, PSMA3, PSMB6, PSMB7, PSMB3, PSMB2, PSMB5, PSMB1, PSMB4, 121155602 [PSMA6], 121166869 [PSMA4]) + PSMC2 group (PSMC2, PSMC1, PSMC4, PSMC6, PSMC3, PSMD2, PSMD1, PSMD3, PSMD12, PSMD11, PSMD6, PSMD7, PSMD13, PSMD4, PSMD14, SEM1, 121166979 [PSMC2], 121147316 [SHFM1], 121147347 [SHFM1], 121170708 [SHFM1])
  APAF1 -> CASP9
  CASP9 -> CASP3
  121145814 [CYC]/121147741 [CYC] -> CASP9
  PRNP ... PRNP
  PRNP ... PRNP
  PRNP -> NOTCH1 (indirect effect)
  PRNP -> CAV1/CAV2/CAV3
  CAV1/CAV2/CAV3 -> FYN
  FYN -> PIK3CD group (PIK3CD, PIK3CA, PIK3CB, PIK3R1, PIK3R2, 121154758 [PIK3R1_2_3])
  PIK3CD group -> PRKCD
  PRKCD -> the complex of CYBB + 121157845 [CYBA] + NCF1 + NCF2 + RAC1/RAC2 + NCF4
  the complex of CYBB + 121157845 [CYBA] + NCF1 + NCF2 + RAC1/RAC2 + NCF4 -> MAPK3/MAPK1
  the complex of CYBB + 121157845 [CYBA] + NCF1 + NCF2 + RAC1/RAC2 + NCF4 -> Hydrogen peroxide/Superoxide
  MAPK3/MAPK1 -> CREB1 group (CREB1, ATF2, ATF4, CREB3, CREB3L1, CREB3L3, CREB3L4, CREB3L2, CREB5, ATF6B, 121168141 [ATF2], 121166463 [CREB3])
  PRNP -> GSK3B; CSNK2B
  CSNK2B -| KIF5C group (KIF5C, KIF5B, KIF5A, KLC2, KLC1, KLC3, KLC4, 121166912 [KLC]) (phosphorylation)
  GSK3B -| KIF5C group (phosphorylation)

Genes:
  SDHA (121154403): succinate dehydrogenase (ubiquinone) flavoprotein subunit [K00234; EC 1.3.5.1]
  SDHB (121161531): succinate dehydrogenase (ubiquinone) iron-sulfur subunit [K00235; EC 1.3.5.1]
  SDHC (121171484): succinate dehydrogenase (ubiquinone) cytochrome b560 subunit [K00236]
  SDHD (121154116): succinate dehydrogenase (ubiquinone) membrane anchor subunit [K00237]
  121153752: ubiquinol-cytochrome c reductase iron-sulfur subunit [K00411; EC 7.1.1.8]
  121163902: ubiquinol-cytochrome c reductase cytochrome c1 subunit [K00413]
  121165678: ubiquinol-cytochrome c reductase core subunit 1 [K00414]
  121154766: ubiquinol-cytochrome c reductase subunit 6 [K00416]
  121172069: ubiquinol-cytochrome c reductase subunit 9 [K00419]
  121163211: ubiquinol-cytochrome c reductase subunit 10 [K00420]
  PIK3CD (121161475): phosphatidylinositol 4,5-bisphosphate 3-kinase catalytic subunit delta isoform isoform X1 [K00922; EC 2.7.1.153]
  PIK3CA (121171187): phosphatidylinositol 4,5-bisphosphate 3-kinase catalytic subunit alpha isoform isoform X1 [K00922; EC 2.7.1.153]
  PIK3CB (121172364): phosphatidylinositol 4,5-bisphosphate 3-kinase catalytic subunit beta isoform [K00922; EC 2.7.1.153]
  APAF1 (121156530): apoptotic protease-activating factor [K02084]
  ATP5PB (121168500): F-type H+-transporting ATPase subunit b [K02127]
  ATP5MC3 (121150681): F-type H+-transporting ATPase subunit c [K02128]
  ATP5MC2 (121156226): F-type H+-transporting ATPase subunit c [K02128]
  ATP5MC1 (121170235): F-type H+-transporting ATPase subunit c [K02128]
  ATP5F1A (121159662): F-type H+-transporting ATPase subunit alpha [K02132]
  ATP5F1B (121158616): F-type H+-transporting ATPase subunit beta [K02133; EC 7.1.2.2]
  ATP5F1D (121163079): F-type H+-transporting ATPase subunit delta [K02134]
  ATP5F1E (121161630): F-type H+-transporting ATPase subunit epsilon [K02135]
  ATP5F1C (121148150): F-type H+-transporting ATPase subunit gamma [K02136]
  ATP5PO (121156810): F-type H+-transporting ATPase subunit O [K02137]
  ATP5PD (121162584): F-type H+-transporting ATPase subunit d [K02138]
  BAD (121150199): Bcl-2-antagonist of cell death [K02158]
  BAX (121154854): apoptosis regulator BAX [K02159]
  CASP3 (121146714): caspase 3 [K02187; EC 3.4.22.56]
  121148304: cytochrome c oxidase subunit 5a [K02264]
  121165351: cytochrome c oxidase subunit 5b [K02265]
  121151976: cytochrome c oxidase subunit 6A2, mitochondrial [K02266]
  121151977: cytochrome c oxidase subunit 6A2, mitochondrial-like [K02266]
  121154959: cytochrome c oxidase subunit 6B2 [K02267]
  121151313: cytochrome c oxidase subunit 6c [K02268]
  COX7A2L (121164841): cytochrome c oxidase subunit 7A-related protein, mitochondrial isoform X1 [K02270]
  121157165: cytochrome c oxidase subunit 7C, mitochondrial-like [K02272]
  121158331: cytochrome c oxidase subunit 7C, mitochondrial-like [K02272]
  NOTCH1 (121172421): Notch 1 [K02599]
  121154758: phosphatidylinositol 3-kinase regulatory subunit gamma isoform X1 [K02649]
  PIK3R1 (121155633): phosphatidylinositol 3-kinase regulatory subunit alpha isoform X1 [K02649]
  PIK3R2 (121163290): phosphatidylinositol 3-kinase regulatory subunit beta [K02649]
  PSMA1 (121162206): (RefSeq) proteasome subunit alpha type-1 [K02725; EC 3.4.25.1]
  PSMA2 (121145612): 20S proteasome subunit alpha 2 [K02726; EC 3.4.25.1]
  PSMA3 (121149296): 20S proteasome subunit alpha 7 [K02727; EC 3.4.25.1]
  121166869: proteasome subunit alpha type-4-like [K02728; EC 3.4.25.1]
  PSMA5 (121168539): 20S proteasome subunit alpha 5 [K02729; EC 3.4.25.1]
  PSMA6 (121148853): 20S proteasome subunit alpha 1 [K02730; EC 3.4.25.1]
  121155602: 20S proteasome subunit alpha 1 [K02730; EC 3.4.25.1]
  PSMA8 (121159539): (RefSeq) proteasome subunit alpha-type 8 isoform X1 [K02731; EC 3.4.25.1]
  PSMA7 (121161692): (RefSeq) proteasome subunit alpha type-7 isoform X1 [K02731; EC 3.4.25.1]
  PSMB1 (121146065): 20S proteasome subunit beta 6 [K02732; EC 3.4.25.1]
  PSMB2 (121152234): 20S proteasome subunit beta 4 [K02734; EC 3.4.25.1]
  PSMB3 (121170170): 20S proteasome subunit beta 3 [K02735; EC 3.4.25.1]
  PSMB4 (121168610): 20S proteasome subunit beta 7 [K02736; EC 3.4.25.1]
  PSMB5 (121149073): 20S proteasome subunit beta 5 [K02737; EC 3.4.25.1]
  PSMB6 (121169700): 20S proteasome subunit beta 1 [K02738; EC 3.4.25.1]
  PSMB7 (121145048): 20S proteasome subunit beta 2 [K02739; EC 3.4.25.1]
  PSMD2 (121171139): 26S proteasome regulatory subunit N1 [K03028]
  PSMD4 (121168823): 26S proteasome regulatory subunit N10 [K03029]
  PSMD14 (121150622): 26S proteasome regulatory subunit N11 [K03030]
  PSMD1 (121151092): 26S proteasome regulatory subunit N2 [K03032]
  PSMD3 (121169888): 26S proteasome regulatory subunit N3 [K03033]
  PSMD12 (121162503): 26S proteasome regulatory subunit N5 [K03035]
  PSMD11 (121170422): 26S proteasome regulatory subunit N6 [K03036]
  PSMD6 (121165827): 26S proteasome regulatory subunit N7 [K03037]
  PSMD7 (121157950): 26S proteasome regulatory subunit N8 [K03038]
  PSMD13 (121150008): 26S proteasome regulatory subunit N9 [K03039]
  PSMC2 (121150382): 26S proteasome regulatory subunit T1 [K03061]
  121166979: 26S proteasome regulatory subunit T1 [K03061]
  PSMC1 (121152909): 26S proteasome regulatory subunit T2 [K03062]
  PSMC4 (121153649): 26S proteasome regulatory subunit T3 [K03063]
  PSMC6 (121148635): 26S proteasome regulatory subunit T4 [K03064]
  PSMC3 (121156467): 26S proteasome regulatory subunit T5 [K03065]
  GSK3B (121171149): glycogen synthase kinase 3 beta [K03083; EC 2.7.11.26]
  CSNK2B (121161934): casein kinase II subunit beta [K03115]
  TNF (121161949): tumor necrosis factor superfamily, member 2 [K03156]
  EIF2S1 (121153026): (RefSeq) eukaryotic translation initiation factor 2 subunit 1 [K03237]
  HSPA8 (121154038): (RefSeq) heat shock cognate 71 kDa protein [K03283]
  121160191: heat shock 70 kDa protein 1-like isoform X1 [K03283]
  121160192: heat shock 70 kDa protein 1-like isoform X1 [K03283]
  121161778: heat shock 70 kDa protein 1-like isoform X1 [K03283]
  HSPA1L (121161916): (RefSeq) heat shock 70 kDa protein 1-like [K03283]
  121166758: heat shock 70 kDa protein 1A-like isoform X1 [K03283]
  121166759: heat shock 70 kDa protein 1-like [K03283]
  121166761: heat shock 70 kDa protein 1A-like isoform X1 [K03283]
  121166762: heat shock 70 kDa protein 1 isoform X1 [K03283]
  NDUFS1 (121159427): NADH dehydrogenase (ubiquinone) Fe-S protein 1 [K03934; EC 7.1.1.2]
  NDUFS2 (121171472): NADH dehydrogenase (ubiquinone) Fe-S protein 2 [K03935; EC 7.1.1.2]
  NDUFS3 (121156471): NADH dehydrogenase (ubiquinone) Fe-S protein 3 [K03936; EC 7.1.1.2]
  NDUFS4 (121154527): NADH dehydrogenase (ubiquinone) Fe-S protein 4 [K03937]
  NDUFS5 (121152373): NADH dehydrogenase (ubiquinone) Fe-S protein 5 [K03938]
  NDUFS6 (121154609): NADH dehydrogenase (ubiquinone) Fe-S protein 6 [K03939]
  NDUFS7 (121163077): NADH dehydrogenase (ubiquinone) Fe-S protein 7 [K03940; EC 7.1.1.2]
  NDUFS8 (121150227): NADH dehydrogenase (ubiquinone) Fe-S protein 8 [K03941; EC 7.1.1.2]
  NDUFV1 (121150019): NADH dehydrogenase (ubiquinone) flavoprotein 1 [K03942; EC 7.1.1.2]
  121147405: NADH dehydrogenase (ubiquinone) flavoprotein 2 [K03943; EC 7.1.1.2]
  NDUFV2 (121149930): NADH dehydrogenase (ubiquinone) flavoprotein 2 [K03943; EC 7.1.1.2]
  NDUFV3 (121160677): NADH dehydrogenase (ubiquinone) flavoprotein 3 [K03944]
  121156541: NADH dehydrogenase (ubiquinone) 1 alpha subcomplex subunit 1 [K03945]
  NDUFA1 (121169190): NADH dehydrogenase (ubiquinone) 1 alpha subcomplex subunit 1 [K03945]
  NDUFA2 (121151110): NADH dehydrogenase (ubiquinone) 1 alpha subcomplex subunit 2 [K03946]
  NDUFA3 (121154958): NADH dehydrogenase [ubiquinone] 1 alpha subcomplex subunit 3 [K03947]
  COXFA4 (121145812): NADH dehydrogenase (ubiquinone) 1 alpha subcomplex subunit 4 [K03948]
  121146818: NADH dehydrogenase (ubiquinone) 1 alpha subcomplex subunit 4 [K03948]
  COXFA4L2 (121163052): NADH dehydrogenase (ubiquinone) 1 alpha subcomplex subunit 4 [K03948]
  121153457: NADH dehydrogenase (ubiquinone) 1 alpha subcomplex subunit 5 [K03949]
  NDUFA5 (121170912): NADH dehydrogenase (ubiquinone) 1 alpha subcomplex subunit 5 [K03949]
  NDUFA6 (121160859): NADH dehydrogenase (ubiquinone) 1 alpha subcomplex subunit 6 [K03950]
  NDUFA7 (121163040): NADH dehydrogenase (ubiquinone) 1 alpha subcomplex subunit 7 [K03951]
  NDUFA8 (121144719): NADH dehydrogenase (ubiquinone) 1 alpha subcomplex subunit 8 [K03952]
  NDUFA9 (121155441): NADH dehydrogenase (ubiquinone) 1 alpha subcomplex subunit 9 [K03953]
  NDUFA10 (121151143): NADH dehydrogenase (ubiquinone) 1 alpha subcomplex subunit 10 [K03954]
  NDUFAB1 (121151609): NADH dehydrogenase (ubiquinone) 1 alpha/beta subcomplex 1, acyl-carrier protein [K03955]
  NDUFA11 (121163412): NADH dehydrogenase (ubiquinone) 1 alpha subcomplex subunit 11 [K03956]
  NDUFB1 (121152896): NADH dehydrogenase (ubiquinone) 1 beta subcomplex subunit 1 [K03957]
  NDUFB2 (121170928): NADH dehydrogenase (ubiquinone) 1 beta subcomplex subunit 2 [K03958]
  NDUFB3 (121150783): NADH dehydrogenase (ubiquinone) 1 beta subcomplex subunit 3 [K03959]
  121168109: NADH dehydrogenase (ubiquinone) 1 beta subcomplex subunit 3 [K03959]
  NDUFB4 (121171293): NADH dehydrogenase (ubiquinone) 1 beta subcomplex subunit 4 [K03960]
  NDUFB5 (121171221): NADH dehydrogenase (ubiquinone) 1 beta subcomplex subunit 5 [K03961]
  NDUFB7 (121163415): NADH dehydrogenase (ubiquinone) 1 beta subcomplex subunit 7 [K03963]
  NDUFB8 (121164238): NADH dehydrogenase (ubiquinone) 1 beta subcomplex subunit 8 [K03964]
  NDUFB9 (121155876): NADH dehydrogenase (ubiquinone) 1 beta subcomplex subunit 9 [K03965]
  NDUFC1 (121147064): NADH dehydrogenase (ubiquinone) 1 subunit C1 [K03967]
  NDUFC2 (121145432): NADH dehydrogenase (ubiquinone) 1 subunit C2 [K03968]
  121156016: complement C1q subcomponent subunit C-like [K03988]
  C5 (121144698): complement component 5 [K03994]
  C6 (121154647): complement component 6 [K03995]
  C7 (121154387): complement component 7 [K03996]
  C8A (121155353): complement component 8 subunit alpha [K03997]
  C8B (121155352): complement component 8 subunit beta [K03998]
  C8G (121144893): complement component 8 subunit gamma [K03999]
  C9 (121154493): complement component 9 [K04000]
  PRKACB (121161067): (RefSeq) cAMP-dependent protein kinase catalytic subunit beta isoform X1 [K04345; EC 2.7.11.11]
  PRKACA (121163359): (RefSeq) cAMP-dependent protein kinase catalytic subunit alpha isoform X1 [K04345; EC 2.7.11.11]
  121169193: cAMP-dependent protein kinase catalytic subunit alpha-like [K04345; EC 2.7.11.11]
  PPP3CA (121147031): serine/threonine-protein phosphatase 2B catalytic subunit [K04348; EC 3.1.3.16]
  PPP3CC (121150397): serine/threonine-protein phosphatase 2B catalytic subunit [K04348; EC 3.1.3.16]
  PPP3CB (121153410): serine/threonine-protein phosphatase 2B catalytic subunit [K04348; EC 3.1.3.16]
  MAPK3 (121151568): (RefSeq) mitogen-activated protein kinase 3 [K04371; EC 2.7.11.24]
  MAPK1 (121171962): (RefSeq) mitogen-activated protein kinase 1 isoform X1 [K04371; EC 2.7.11.24]
  ATF4 (121160460): cyclic AMP-dependent transcription factor ATF-4 [K04374]
  IL1A (121165366): interleukin 1 alpha [K04383]
  RAC1 (121162778): (RefSeq) ras-related C3 botulinum toxin substrate 1 isoform X1 [K04392]
  CASP9 (121161516): caspase 9 [K04399; EC 3.4.22.62]
  MAPK9 (121145550): mitogen-activated protein kinase 8/9/10 (c-Jun N-terminal kinase) [K04440; EC 2.7.11.24]
  MAPK10 (121147366): mitogen-activated protein kinase 8/9/10 (c-Jun N-terminal kinase) [K04440; EC 2.7.11.24]
  MAPK8 (121149874): mitogen-activated protein kinase 8/9/10 (c-Jun N-terminal kinase) [K04440; EC 2.7.11.24]
  MAPK14 (121158520): p38 MAP kinase [K04441; EC 2.7.11.24]
  MAPK13 (121158521): p38 MAP kinase [K04441; EC 2.7.11.24]
  MAPK12 (121163917): p38 MAP kinase [K04441; EC 2.7.11.24]
  MAPK11 (121163930): p38 MAP kinase [K04441; EC 2.7.11.24]
  ATF2 (121150679): cyclic AMP-dependent transcription factor ATF-2 [K04450]
  121168141: cyclic AMP-dependent transcription factor ATF-2 [K04450]
  DDIT3 (121158440): DNA damage-inducible transcript 3 [K04452]
  121166984: DNA damage-inducible transcript 3 [K04452]
  IL1B (121165081): interleukin 1 beta [K04519]
  SOD1 (121156786): superoxide dismutase, Cu-Zn family [K04565; EC 1.15.1.1]
  CACNA1B (121144561): voltage-dependent calcium channel N type alpha-1B [K04849]
  CACNA1C (121151018): voltage-dependent calcium channel L type alpha-1C [K04850]
  121167446: voltage-dependent calcium channel L type alpha-1C [K04850]
  CACNA1D (121165781): voltage-dependent calcium channel L type alpha-1D [K04851]
  CACNA1F (121170417): voltage-dependent calcium channel L type alpha-1F [K04853]
  CACNA1S (121159818): voltage-dependent calcium channel L type alpha-1S [K04857]
  ITPR1 (121166067): inositol 1,4,5-triphosphate receptor type 1 [K04958]
  ITPR2 (121161141): inositol 1,4,5-triphosphate receptor type 2 [K04959]
  RYR1 (121153676): (RefSeq) ryanodine receptor 1 isoform X1 [K04961]
  121166876: ryanodine receptor 1-like isoform X1 [K04961]
  RYR2 (121147922): ryanodine receptor 2 [K04962]
  RYR3 (121148844): ryanodine receptor 3 [K04963]
  GRIN1 (121172467): glutamate receptor ionotropic, NMDA 1 [K05208]
  GRIN2A (121151677): glutamate receptor ionotropic, NMDA 2A [K05209]
  GRIN2C (121162448): glutamate receptor ionotropic, NMDA 2C [K05211]
  GRIN2D (121155110): glutamate receptor ionotropic, NMDA 2D [K05212]
  GRIN3A (121144907): glutamate receptor ionotropic, NMDA 3A [K05213]
  GRIN3B (121162987): glutamate receptor ionotropic, NMDA 3B [K05214]
  IL6 (121145860): interleukin-6 [K05405]
  PRNP (121157031): major prion protein [K05634]
  LAMC1 (121160078): laminin, gamma 1 [K05635]
  FYN (121158826): (RefSeq) tyrosine-protein kinase Fyn isoform X1 [K05703; EC 2.7.10.2]
  VDAC1 (121150668): voltage-dependent anion channel protein 1 [K05862]
  SLC25A4 (121146363): solute carrier family 25 (mitochondrial adenine nucleotide translocator), member 4/5/6/31 [K05863]
  SLC25A31 (121147204): solute carrier family 25 (mitochondrial adenine nucleotide translocator), member 4/5/6/31 [K05863]
  121148060: solute carrier family 25 (mitochondrial adenine nucleotide translocator), member 4/5/6/31 [K05863]
  SLC25A5 (121169257): solute carrier family 25 (mitochondrial adenine nucleotide translocator), member 4/5/6/31 [K05863]
  CREB1 (121159431): cyclic AMP-responsive element-binding protein 1 [K05870]
  PRKCD (121165778): novel protein kinase C delta type [K06068; EC 2.7.11.13]
  PPP3R2 (121144908): serine/threonine-protein phosphatase 2B regulatory subunit [K06268]
  PPP3R1 (121164911): serine/threonine-protein phosphatase 2B regulatory subunit [K06268]
  CAV1 (121170918): (RefSeq) caveolin-1 isoform X1 [K06278]
  NCAM1 (121154295): (RefSeq) neural cell adhesion molecule 1 isoform X1 [K06491]
  NCAM2 (121156881): (RefSeq) neural cell adhesion molecule 2 isoform X1 [K06491]
  TUBAL3 (121148204): (RefSeq) tubulin alpha chain-like 3 [K07374]
  TUBA8 (121152473): (RefSeq) tubulin alpha-8 chain [K07374]
  121155336: tubulin alpha-1A chain isoform X1 [K07374]
  121155358: tubulin alpha-1B chain [K07374]
  121155366: tubulin alpha-1C chain [K07374]
  121155396: tubulin alpha-1C chain-like [K07374]
  TUBA4A (121160605): (RefSeq) tubulin alpha-4A chain [K07374]
  121164435: tubulin alpha-1C chain-like [K07374]
  121164436: tubulin alpha-1C chain-like [K07374]
  121169289: tubulin alpha-1C chain-like [K07374]
  121171934: tubulin alpha-3 chain [K07374]
  121171971: tubulin alpha-3 chain [K07374]
  121157768: tubulin beta-3 chain [K07375]
  121159049: tubulin beta-2A chain isoform X1 [K07375]
  121159050: tubulin beta-2B chain isoform X1 [K07375]
  TUBB1 (121161680): (RefSeq) tubulin beta-1 chain isoform X1 [K07375]
  TUBB4A (121163326): (RefSeq) tubulin beta-4A chain isoform X1 [K07375]
  TUBB6 (121165858): (RefSeq) tubulin beta-6 chain isoform X1 [K07375]
  TUBB (121167447): (RefSeq) tubulin beta chain isoform X1 [K07375]
  121167790: tubulin beta-2A chain isoform X1 [K07375]
  121167791: tubulin beta-2B chain isoform X1 [K07375]
  TUBB4B (121172478): (RefSeq) tubulin beta-4B chain isoform X1 [K07375]
  RAC2 (121160070): Ras-related C3 botulinum toxin substrate 2 [K07860]
  121157845: cytochrome b-245 light chain isoform X1 [K08009]
  NCF2 (121159899): (RefSeq) neutrophil cytosol factor 2 isoform X1 [K08010]
  NCF1 (121151432): (RefSeq) neutrophil cytosol factor 1 isoform X1 [K08011]
  NCF4 (121159968): (RefSeq) neutrophil cytosol factor 4 isoform X1 [K08012]
  121145814: cytochrome c, somatic [K08738]
  121147741: cytochrome c-like [K08738]
  EIF2AK3 (121165104): eukaryotic translation initiation factor 2-alpha kinase 3 [K08860; EC 2.7.11.1]
  CREB5 (121145888): cyclic AMP-responsive element-binding protein 5 [K09047]
  CREB3 (121144611): cyclic AMP-responsive element-binding protein 3 [K09048]
  CREB3L1 (121156555): cyclic AMP-responsive element-binding protein 3 [K09048]
  CREB3L3 (121163237): cyclic AMP-responsive element-binding protein 3 [K09048]
  121166463: cyclic AMP-responsive element-binding protein 3 [K09048]
  CREB3L4 (121168640): cyclic AMP-responsive element-binding protein 3 [K09048]
  CREB3L2 (121171000): cyclic AMP-responsive element-binding protein 3 [K09048]
  ATF6B (121161791): cyclic AMP-dependent transcription factor ATF-6 beta [K09049]
  HSPA5 (121172470): (RefSeq) endoplasmic reticulum chaperone BiP [K09490; EC 5.6.1.10]
  STIP1 (121150313): stress-induced-phosphoprotein 1 [K09553]
  PPIF (121153435): peptidyl-prolyl isomerase F (cyclophilin D) [K09565; EC 5.2.1.8]
  KIF5C (121150850): (RefSeq) kinesin heavy chain [K10396; EC 5.6.1.3]
  KIF5B (121161607): (RefSeq) kinesin-1 heavy chain [K10396; EC 5.6.1.3]
  KIF5A (121162995): (RefSeq) kinesin heavy chain isoform X1 [K10396; EC 5.6.1.3]
  KLC2 (121150259): (RefSeq) kinesin light chain 2 isoform X1 [K10407]
  KLC1 (121152830): (RefSeq) kinesin light chain 1 isoform X1 [K10407]
  KLC3 (121153562): (RefSeq) kinesin light chain 3 [K10407]
  KLC4 (121158593): (RefSeq) kinesin light chain 4 isoform X1 [K10407]
  121166912: kinesin light chain 3 [K10407]
  SEM1 (121145726): (RefSeq) 26S proteasome complex subunit SEM1 isoform X1 [K10881]
  121147316: LOW QUALITY PROTEIN: 26S proteasome complex subunit SEM1-like [K10881]
  121147347: LOW QUALITY PROTEIN: 26S proteasome complex subunit SEM1-like [K10881]
  121170708: LOW QUALITY PROTEIN: 26S proteasome complex subunit SEM1-like [K10881]
  NDUFA12 (121156794): NADH dehydrogenase (ubiquinone) 1 alpha subcomplex subunit 12 [K11352]
  NDUFA13 (121160422): NADH dehydrogenase (ubiquinone) 1 alpha subcomplex subunit 13 [K11353]
  CCL5 (121170432): C-C motif chemokine 5 [K12499]
  CAV2 (121170932): (RefSeq) caveolin-2 [K12958]
  CAV3 (121165880): (RefSeq) caveolin-3 [K12959]
  VDAC2 (121153428): voltage-dependent anion channel protein 2 [K15040]
  VDAC3 (121165530): voltage-dependent anion channel protein 3 [K15041]
  MCU (121153400): calcium uniporter protein, mitochondrial [K20858]
  CYBB (121169409): cytochrome b-245 heavy chain [K21421; EC 1.-.-.-]

The pathway described above: Prion disease - Ochotona curzoniae (black-lipped pika)
KEGG pathway ocz05020
Class: Human Diseases > Neurodegenerative disease
